Organism: Candidatus Odyssella acanthamoebae. Proteins placed by automatic annotation (unreviewed entries).

Member: cysteine desulfurase (EC 2.8.1.7). Genes: iscS (ID47_10285, A0A077B252)
  (sulfur carrier)-H + L-cysteine = (sulfur carrier)-SH + L-alanine [RHEA:43892]

Pathway: iron-sulfur cluster biosynthesis (cofactor biosynthesis) in Candidatus Odyssella acanthamoebae.
